5-phospho-alpha-D-ribose 1-diphosphate biosynthesis in Thermanaerovibrio velox DSM 12556

Class: Metabolic intermediate biosynthesis. Proteins placed by automatic annotation (unreviewed entries).

Sub-pathway: 5-phospho-alpha-D-ribose 1-diphosphate from D-ribose 5-phosphate (route I)
Step 1 of 1: ribose-phosphate diphosphokinase (EC 2.7.6.1). Genes: prs (TheveDRAFT_0719, H0URB9)
  D-ribose 5-phosphate + ATP = 5-phospho-alpha-D-ribose 1-diphosphate + AMP + H(+) [RHEA:15609]
